# Redox homeostasis > thiol-based redox regulation > thioredoxin activities > plastidial thioredoxin (WCRKC)

Organism: Brassica napus
Source: MapMan bin assignment (PLAZA 5.0)

Genes assigned to this bin (4):
C09p70070 C09p72610 A10p31900 A10p29700

Identifier: 10.4.3.9
Parent bin: Redox homeostasis > thiol-based redox regulation > thioredoxin activities
